Organism: Dyadobacter flavalbus. Proteins placed by automatic annotation (unreviewed entries).

Sub-pathway: D-alanine from L-alanine
Step 1 of 1: alanine racemase (EC 5.1.1.1). Genes: FEM33_03930 (A0A5M8R2H2)
  L-alanine = D-alanine [RHEA:20249]

Pathway: D-alanine biosynthesis (amino-acid biosynthesis) in Dyadobacter flavalbus.
